1-deoxy-D-xylulose 5-phosphate biosynthesis in Clostridium acetobutylicum ATCC 824

Class: Metabolic intermediate biosynthesis. Proteins placed by automatic annotation (unreviewed entries).

Other members. Genes: dxs (CA_P0106, Q97TJ5)
